One subsystem of EMBL GEMs Sphaerotilus natans subsp natans DSM 6575, a genome-scale metabolic model of Sphaerotilus natans subsp natans DSM 6575: 5 reactions and 5 genes.
The model file names no subsystems; reactions are grouped by the subsystem or pathway that their identifiers have in BiGG, VMH, KEGG or MetaCyc, so a group may be only a fragment of its pathway.

- H2O + 2-Methylprop-2-enoyl-CoA → (S)-3-Hydroxyisobutyryl-CoA in the cytosol. 3-hydroxyacyl-CoA dehydratase (3-hydroxyisobutyryl-CoA) (mitochondria) (EC 4.2.1.17), no gene assigned.
- H2O + Trans-2-Methylbut-2-enoyl-CoA ⇌ (S)-3-Hydroxy-2-methylbutyryl-CoA in the cytosol. 2 Methylprop 2 enoyl CoA  2 Methylbut 2 enoyl CoA (EC 4.2.1.17), encoded by WP_037480536.1 or WP_081837990.1.
- Nicotinamide adenine dinucleotide + (S)-3-Hydroxy-2-methylbutyryl-CoA ⇌ H+ + Nicotinamide adenine dinucleotide - reduced + 2-Methyl-3-acetoacetyl-CoA in the cytosol. 3 hydroxyacyl CoA dehydrogenase  2 Methylacetoacetyl CoA (EC 1.1.1.35), encoded by WP_037483604.1.
- Coenzyme A + 2-Methyl-3-acetoacetyl-CoA → Acetyl-CoA + Propanoyl-CoA in the cytosol. 2-Methylacetyl-CoA thiolase (EC 2.3.1.9), encoded by WP_037477161.1 or WP_081838047.1.
- (S)-3-Methyl-2-oxopentanoate + Coenzyme A + Nicotinamide adenine dinucleotide → CO2 + Nicotinamide adenine dinucleotide - reduced + 2-Methylbutanoyl-CoA in the cytosol. 2-oxoisovalerate dehydrogenase (acylating; 3-methyl-2-oxopentanoate) (EC 1.2.1.25), no gene assigned.

Subsystem: Valine, leucine and isoleucine degradation